Pathway: Cyanoamino acid metabolism - Polaribacter pectinis
KEGG pathway ppec00460
Organism: Polaribacter pectinis (Prokaryotes > Bacteria > Bacteroidota > Polaribacter)
The steps and any description are KEGG's general ones. This genome's genes are matched to them by orthology.
Only part of this genome's gene assignments is listed here.
Class: Metabolism > Metabolism of other amino acids

Reactions:
- alpha-Aminopropiononitrile => Alanine. alpha-Aminopropiononitrile + 2 H2O <=> Alanine + Ammonia (R03542, EC 3.5.5.1). Catalysed by nitrilase: H9W90_15320.
- gamma-Amino-gamma-cyanobutanoate => Glutamate. gamma-Amino-gamma-cyanobutanoate + 2 H2O <=> Glutamate + Ammonia (R01887, EC 3.5.5.1). Catalysed by nitrilase: H9W90_15320.
- L-Asparagine => L-Aspartate. L-Asparagine + H2O <=> L-Aspartate + Ammonia (R00485, EC 3.5.1.1). Catalysed by L-asparaginase: H9W90_13705; L-asparaginase / beta-aspartyl-peptidase: H9W90_11500.
- 3-Cyano-L-alanine => gamma-Glutamyl-beta-cyanoalanine. 3-Cyano-L-alanine + L-Glutamate <=> gamma-Glutamyl-beta-cyanoalanine + H2O (R03970, EC 2.3.2.2). Catalysed by gamma-glutamyltranspeptidase / glutathione hydrolase: ggt (H9W90_02510).
- 3-Aminopropiononitrile => gamma-Glutamyl-beta-aminopropiononitrile. 3-Aminopropiononitrile + L-Glutamate <=> gamma-Glutamyl-beta-aminopropiononitrile + H2O (R03971, EC 2.3.2.2). Catalysed by gamma-glutamyltranspeptidase / glutathione hydrolase: ggt.
- Dhurrin => (S)-4-Hydroxymandelonitrile. Dhurrin + H2O <=> (S)-4-Hydroxymandelonitrile + beta-D-Glucose (R10035, EC 3.2.1.21). Catalysed by beta-glucosidase: bglX (H9W90_09835).
- Glycine <=> L-Serine. 5,10-Methylenetetrahydrofolate + Glycine + H2O <=> Tetrahydrofolate + L-Serine (R00945, EC 2.1.2.1). Catalysed by glycine hydroxymethyltransferase: H9W90_04660.
- Prunasin => Mandelonitrile. Prunasin + H2O <=> Mandelonitrile + D-Glucose (R02558, EC 3.2.1.21). Catalysed by beta-glucosidase: bglX.
- Amygdalin => Prunasin. Prunasin + D-Glucose <=> Amygdalin + H2O (R02985, EC 3.2.1.21). Catalysed by beta-glucosidase: bglX.
- Lotaustralin => (2R)-2-Hydroxy-2-methylbutanenitrile. Lotaustralin + H2O <=> (2R)-2-Hydroxy-2-methylbutanenitrile + beta-D-Glucose (R10039, EC 3.2.1.21). Catalysed by beta-glucosidase: bglX.
- Linamarin => Acetone cyanohydrin. Linamarin + H2O <=> Acetone cyanohydrin + beta-D-Glucose (R10040, EC 3.2.1.21). Catalysed by beta-glucosidase: bglX.
